A KEGG organism pathway
Organism: Pongo pygmaeus (Bornean orangutan) (Eukaryotes > Animals > Mammals > Primates)
The steps and any description are KEGG's general ones. This genome's genes are matched to them by orthology.

Interactions and regulation (reference wiring, genes placed by orthology):
  RAPGEF4/RAPGEF3 activates the complex of RAP1A/RAP1B + RASSF5.
  The complex of RAP1A/RAP1B + RASSF5 activates the complex of ITGB1 + ITGA4, the complex of ITGAL + ITGB2 and the complex of ITGAM + ITGB2.
  The complex of ITGAL + ITGB2 activates VAV1/VAV3/VAV2.
  The complex of ITGAL + ITGB2 acts indirectly on PTK2B.
  VAV1/VAV3/VAV2 activates RHOA.
  RHOA activates ROCK1/ROCK2.
  ROCK1/ROCK2 activates MYL5 group (MYL5, MYL7, MYL9, MYL2, MYL10, MYL11, 129018676 [MYL12], 129018677 [MYL12], 129035199 [MYL12], 134739777 [MYL12]).
  PTK2B acts indirectly on VAV1/VAV3/VAV2.
  VAV1/VAV3/VAV2 activates RAC2, CDC42 and RAC1/129024652 [RAC1].
  JAM3 binds the complex of ITGB2 + ITGAM.
  F11R binds the complex of ITGB2 + ITGAL.
  VCAM1 binds the complex of ITGB1 + ITGA4 and MSN/EZR/129039221 [MSN].
  VCAM1 acts indirectly on PIK3CD group (PIK3CD, PIK3CB, PIK3CA, PIK3R2, PIK3R1, PIK3R3).
  MSN/EZR/129039221 [MSN] acts indirectly on ACTG1/ACTB/129006835 [ACTB_G1].
  PIK3CD group acts indirectly on RAC1/129024652 [RAC1].
  RAC1/129024652 [RAC1] activates the complex of CYBB + CYBA + NCF2 + NCF1 + NCF4.
  MSN/EZR/129039221 [MSN] binds ICAM1.
  ICAM1 binds the complex of ITGAL + ITGB2.
  ICAM1 activates PLCG1/PLCG2.
  ICAM1 acts indirectly on RHOA.
  RHOA acts indirectly on PTK2, PXN and BCAR1.
  ROCK1/ROCK2 activates MYL5 group by phosphorylation.
  MYL5 group activates ACTG1/ACTB/129006835 [ACTB_G1].
  ACTG1/ACTB/129006835 [ACTB_G1] binds CTNNA3/CTNNA2/CTNNA1.
  CTNNA3/CTNNA2/CTNNA1 binds CTNNB1.
  THY1 binds the complex of ITGAM + ITGB2.
  THY1 inhibits ARHGAP35/ARHGAP5.
  ARHGAP35/ARHGAP5 inhibits RHOA.
  CXCL12 binds CXCR4.
  CXCR4 binds GNAI3/GNAI2/GNAI1.
  CXCR4 acts indirectly on PTK2B.
  GNAI3/GNAI2/GNAI1 activates PIK3CD group.
  PIK3CD group activates ITK/TXK.
  ITK/TXK activates VAV1/VAV3/VAV2.
  JAM2 binds the complex of ITGB1 + ITGA4.
  CD99L2/CD99 binds CD99L2/CD99.
  PECAM1 binds CTNNB1.
  PECAM1 dissociates from PECAM1.
  PRKCA/PRKCB/PRKCG acts indirectly on PTK2, PXN and BCAR1.
  RAP1A/RAP1B inhibits RHOA and SIPA1.
  RAP1A/RAP1B binds AFDN.
  CLDN25 group (CLDN25, CLDN10, CLDN6, CLDN9, CLDN7, CLDN14, CLDN8, CLDN17, CLDN5, CLDN2, CLDN11, CLDN18, CLDN1, CLDN16, CLDN22, CLDN24, CLDN20, CLDN3, CLDN12, CLDN15, CLDN19, CLDN4, CLDN23, OCLN, ESAM) binds CLDN25 group.
  CDH5 binds CTNND1 and CTNNB1.
  CDH5 dissociates from CDH5.

Genes:
  PIK3CD (129008277): (RefSeq) phosphatidylinositol 4,5-bisphosphate 3-kinase catalytic subunit delta isoform isoform X1 [K00922; EC 2.7.1.153]
  PIK3CB (129033450): (RefSeq) phosphatidylinositol 4,5-bisphosphate 3-kinase catalytic subunit beta isoform isoform X1 [K00922; EC 2.7.1.153]
  PIK3CA (129034089): (RefSeq) phosphatidylinositol 4,5-bisphosphate 3-kinase catalytic subunit alpha isoform [K00922; EC 2.7.1.153]
  PLCG1 (129021640): (RefSeq) 1-phosphatidylinositol 4,5-bisphosphate phosphodiesterase gamma-1 isoform X1 [K01116; EC 3.1.4.11]
  MMP2 (129015390): (RefSeq) 72 kDa type IV collagenase isoform X1 [K01398; EC 3.4.24.24]
  MMP9 (129021788): (RefSeq) matrix metalloproteinase-9 [K01403; EC 3.4.24.35]
  CTNNB1 (129033619): catenin beta 1 [K02105]
  PIK3R2 (129020276): phosphoinositide-3-kinase regulatory subunit alpha/beta/delta [K02649]
  PIK3R1 (129036613): phosphoinositide-3-kinase regulatory subunit alpha/beta/delta [K02649]
  PIK3R3 (129037454): phosphoinositide-3-kinase regulatory subunit alpha/beta/delta [K02649]
  PRKCA (129018207): (RefSeq) protein kinase C alpha type isoform X1 [K02677; EC 2.7.11.13]
  CXCR4 (129031943): C-X-C chemokine receptor type 4 [K04189]
  RAPGEF4 (129031142): Rap guanine nucleotide exchange factor 4 [K04351]
  RAP1A (129021306): Ras-related protein Rap-1A [K04353]
  129024652: Ras-related C3 botulinum toxin substrate 1 [K04392]
  RAC1 (129041044): Ras-related C3 botulinum toxin substrate 1 [K04392]
  CDC42 (129044198): cell division control protein 42 [K04393]
  MAPK12 (129023434): (RefSeq) mitogen-activated protein kinase 12 isoform X7 [K04441; EC 2.7.11.24]
  MAPK11 (129023436): (RefSeq) mitogen-activated protein kinase 11 isoform X1 [K04441; EC 2.7.11.24]
  MAPK14 (129038359): (RefSeq) mitogen-activated protein kinase 14 isoform X2 [K04441; EC 2.7.11.24]
  MAPK13 (129038547): (RefSeq) mitogen-activated protein kinase 13 isoform X1 [K04441; EC 2.7.11.24]
  RHOA (129033357): Ras homolog gene family, member A [K04513]
  ROCK1 (129018662): (RefSeq) rho-associated protein kinase 1 isoform X1 [K04514; EC 2.7.11.39]
  GNAI3 (129019407): guanine nucleotide-binding protein G(i) subunit alpha [K04630]
  GNAI2 (129032636): guanine nucleotide-binding protein G(i) subunit alpha [K04630]
  GNAI1 (129040364): guanine nucleotide-binding protein G(i) subunit alpha [K04630]
  CTNND1 (129007412): catenin (cadherin-associated protein), delta 1 [K05690]
  CTNNA3 (129006041): catenin alpha [K05691]
  CTNNA2 (129030049): catenin alpha [K05691]
  CTNNA1 (129037045): catenin alpha [K05691]
  129006835: actin beta/gamma 1 [K05692]
  ACTG1 (129018371): actin beta/gamma 1 [K05692]
  ACTB (129041019): actin beta/gamma 1 [K05692]
  ACTN1 (129012146): actinin alpha 1/4 [K05699]
  ACTN4 (129019625): actinin alpha 1/4 [K05699]
  VCL (129045231): vinculin [K05700]
  AFDN (129037959): afadin [K05702]
  ITGAL (129015314): integrin alpha L [K05718]
  ITGB1 (129006069): integrin beta 1 [K05719]
  PTK2 (129043107): (RefSeq) focal adhesion kinase 1 isoform X1 [K05725; EC 2.7.10.2]
  BCAR1 (129015476): breast cancer anti-estrogen resistance 1 [K05726]
  VAV1 (129020792): guanine nucleotide exchange factor VAV [K05730]
  VAV3 (129040392): guanine nucleotide exchange factor VAV [K05730]
  VAV2 (129043434): guanine nucleotide exchange factor VAV [K05730]
  ARHGAP35 (129021185): glucocorticoid receptor DNA-binding factor 1 [K05732]
  PXN (129009570): paxillin [K05760]
  MSN (129024302): moesin [K05763]
  129039221: moesin [K05763]
  PLCG2 (129015232): (RefSeq) 1-phosphatidylinositol 4,5-bisphosphate phosphodiesterase gamma-2 isoform X1 [K05859; EC 3.1.4.11]
  PTK2B (129043148): (RefSeq) protein-tyrosine kinase 2-beta isoform X1 [K05871; EC 2.7.10.2]
  CLDN25 (129007088): claudin [K06087]
  CLDN10 (129011193): claudin [K06087]
  CLDN6 (129015507): claudin [K06087]
  CLDN9 (129015873): claudin [K06087]
  CLDN7 (129017477): claudin [K06087]
  CLDN14 (129022312): claudin [K06087]
  CLDN8 (129022471): claudin [K06087]
  CLDN17 (129022693): claudin [K06087]
  CLDN5 (129022909): claudin [K06087]
  CLDN2 (129024926): claudin [K06087]
  CLDN11 (129033044): claudin [K06087]
  CLDN18 (129033556): claudin [K06087]
  CLDN1 (129033569): claudin [K06087]
  CLDN16 (129033570): claudin [K06087]
  CLDN22 (129034710): claudin [K06087]
  CLDN24 (129035619): claudin [K06087]
  CLDN20 (129039573): claudin [K06087]
  CLDN3 (129040621): claudin [K06087]
  CLDN12 (129040984): claudin [K06087]
  CLDN15 (129041142): claudin [K06087]
  CLDN19 (129041294): claudin [K06087]
  CLDN4 (129041408): claudin [K06087]
  CLDN23 (129042324): claudin [K06087]
  OCLN (129037579): (RefSeq) occludin isoform X1 [K06088]
  F11R (129006181): junctional adhesion molecule 1 [K06089]
  VASP (129019991): vasodilator-stimulated phosphoprotein [K06274]
  ITGAM (129015874): integrin alpha M [K06461]
  ITGB2 (129022408): integrin beta 2 [K06464]
  PECAM1 (129017964): (RefSeq) platelet endothelial cell adhesion molecule isoform X1 [K06471]
  ITGA4 (129032144): integrin alpha 4 [K06483]
  ICAM1 (129020290): (RefSeq) intercellular adhesion molecule 1 [K06490]
  THY1 (129007503): Thy-1 cell surface antigen [K06514]
  CD99L2 (129024890): CD99 antigen [K06520]
  CD99 (129025681): CD99 antigen [K06520]
  VCAM1 (129029999): (RefSeq) vascular cell adhesion protein 1 [K06527]
  CDH5 (129015763): cadherin 5, type 2, VE-cadherin [K06533]
  JAM2 (129022501): junctional adhesion molecule 2 [K06735]
  JAM3 (129008937): junctional adhesion molecule 3 [K06785]
  ESAM (129007632): endothelial cell adhesion molecule [K06787]
  PTPN11 (129009931): (RefSeq) tyrosine-protein phosphatase non-receptor type 11 isoform X1 [K07293; EC 3.1.3.48]
  129033816: LOW QUALITY PROTEIN: tyrosine-protein phosphatase non-receptor type 11-like [K07293; EC 3.1.3.48]
  ITK (129037423): (RefSeq) tyrosine-protein kinase ITK/TSK [K07363; EC 2.7.10.2]
  RAP1B (129009944): Ras-related protein Rap-1B [K07836]
  RAC2 (129023033): Ras-related C3 botulinum toxin substrate 2 [K07860]
  RHOH (129035364): Ras homolog gene family, member H [K07873]
  EZR (129037917): ezrin [K08007]
  CYBA (129015797): cytochrome b-245, alpha polypeptide [K08009]
  NCF2 (129009804): neutrophil cytosolic factor 2 [K08010]
  NCF1 (129041221): neutrophil cytosolic factor 1 [K08011]
  NCF4 (129023590): neutrophil cytosolic factor 4 [K08012]
  SIPA1 (129008416): signal-induced proliferation-associated gene 1 [K08013]
  RAPGEF3 (129009692): Rap guanine nucleotide exchange factor 3 [K08014]
  RASSF5 (129032611): Ras association domain-containing protein 5 [K08015]
  TXK (129035059): (RefSeq) tyrosine-protein kinase TXK [K08016; EC 2.7.10.2]
  CXCL12 (129006249): (RefSeq) stromal cell-derived factor 1 isoform X1 [K10031]
  MYL5 (129035371): myosin regulatory light chain 5 [K12753]
  MYL7 (129040339): myosin regulatory light chain 7 [K12754]
  MYL9 (129021608): myosin regulatory light chain 9 [K12755]
  MYL2 (129010247): myosin regulatory light chain 10 [K12756]
  MYL10 (129040746): myosin regulatory light chain 10 [K12756]
  129018676: myosin regulatory light chain 12 [K12757]
  129018677: myosin regulatory light chain 12 [K12757]
  129035199: myosin regulatory light chain 12 [K12757]
  134739777: myosin regulatory light chain 12 [K12757]
  MYL11 (129015349): fast skeletal myosin light chain 2 [K12758]
  ARHGAP5 (129013112): Rho GTPase-activating protein 5 [K13709]
  ROCK2 (129029200): (RefSeq) rho-associated protein kinase 2 [K17388; EC 2.7.11.39]
  PRKCB (129015694): (RefSeq) protein kinase C beta type isoform X1 [K19662; EC 2.7.11.13]
  PRKCG (129019849): (RefSeq) protein kinase C gamma type [K19663; EC 2.7.11.13]
  CYBB (129025088): NADPH oxidase 2 [K21421; EC 1.-.-.-]

The pathway described above: Leukocyte transendothelial migration - Pongo pygmaeus (Bornean orangutan)
KEGG pathway ppyg04670
Class: Organismal Systems > Immune system
